Pathway: Tryptophan metabolism - Actinosynnema mirum
KEGG pathway ami00380
Organism: Actinosynnema mirum (Prokaryotes > Bacteria > Actinomycetota > Actinosynnema)
Genes are placed on KEGG's reference pathway by orthology. The organism may not use every step.
Class: Metabolism > Amino acid metabolism

Reactions:
* L-Tryptophan => L-Formylkynurenine. L-Tryptophan + Oxygen <=> L-Formylkynurenine (R00678, EC 1.13.11.11). Catalysed by tryptophan 2,3-dioxygenase: Amir_2024.
* 3-Hydroxy-L-kynurenine => 3-Hydroxyanthranilate. 3-Hydroxy-L-kynurenine + H2O <=> 3-Hydroxyanthranilate + L-Alanine (R02668, EC 3.7.1.3). Catalysed by kynureninase: Amir_0265.
* 5-Hydroxy-L-tryptophan => Serotonin. 5-Hydroxy-L-tryptophan <=> Serotonin + CO2 (R02701, EC 4.1.1.28). Catalysed by aromatic-L-amino-acid/L-tryptophan decarboxylase: Amir_5685.
* L-Tryptophan => Tryptamine. L-Tryptophan <=> Tryptamine + CO2 (R00685, EC 4.1.1.105, 4.1.1.28). Catalysed by aromatic-L-amino-acid/L-tryptophan decarboxylase: Amir_5685.
* 3-Hydroxyanthranilate => Cinnavalininate. 2 3-Hydroxyanthranilate + 4 Oxygen <=> Cinnavalininate + 2 Superoxide + 2 Hydrogen peroxide + 2 H+ (R02670, EC 1.11.1.21, 1.11.1.6). Catalysed by catalase: Amir_4417; catalase-peroxidase: Amir_4193.
* (Indol-3-yl)acetamide => Indole-3-acetate. (Indol-3-yl)acetamide + H2O <=> Indole-3-acetate + Ammonia (R03096, EC 3.5.1.4). Catalysed by amidase: Amir_3429.
* L-Formylkynurenine => Formylanthranilate. L-Formylkynurenine + H2O <=> Formylanthranilate + L-Alanine (R03936, EC 3.7.1.3). Catalysed by kynureninase: Amir_0265.
* L-Kynurenine => Anthranilate. L-Kynurenine + H2O <=> Anthranilate + L-Alanine (R00987, EC 3.7.1.3). Catalysed by kynureninase: Amir_0265.
* 2-Oxoadipate => Glutaryl-CoA. 2-Oxoadipate + CoA + NAD+ <=> Glutaryl-CoA + CO2 + NADH + H+ (R01933, EC 1.2.1.-). Catalysed by dihydrolipoyl dehydrogenase: Amir_1351, Amir_6148.
* Crotonoyl-CoA => (S)-3-Hydroxybutanoyl-CoA. (S)-3-Hydroxybutanoyl-CoA <=> Crotonoyl-CoA + H2O (R03026, EC 4.2.1.17). Catalysed by enoyl-CoA hydratase: Amir_6065, Amir_6663; 3-hydroxyacyl-CoA dehydrogenase / enoyl-CoA hydratase / 3-hydroxybutyryl-CoA epimerase: Amir_4372, Amir_5669.
* (S)-3-Hydroxybutanoyl-CoA => Acetoacetyl-CoA. (S)-3-Hydroxybutanoyl-CoA + NAD+ <=> Acetoacetyl-CoA + NADH + H+ (R01975, EC 1.1.1.35). Catalysed by 3-hydroxyacyl-CoA dehydrogenase / enoyl-CoA hydratase / 3-hydroxybutyryl-CoA epimerase: Amir_4372, Amir_5669.
* Acetoacetyl-CoA => Acetyl-CoA. 2 Acetyl-CoA <=> CoA + Acetoacetyl-CoA (R00238, EC 2.3.1.9). Catalysed by acetyl-CoA C-acetyltransferase: Amir_0699, Amir_4371, Amir_5668, Amir_6104, Amir_6972.
* 5-Hydroxykynurenine => 5-Hydroxykynurenamine. 5-Hydroxykynurenamine + CO2 <=> 5-Hydroxykynurenine (R04909, EC 4.1.1.28). Catalysed by aromatic-L-amino-acid/L-tryptophan decarboxylase: Amir_5685.
